Lipoprotein biosynthesis (signal peptide cleavage) in Mizugakiibacter sediminis

Class: Protein modification. Proteins placed by automatic annotation (unreviewed entries).

Other members. Genes: lspA (MBSD_n2725, A0A0K8QRV2)
